Protoporphyrin-IX biosynthesis in Antarctobacter albus

Class: Porphyrin-containing compound metabolism. Proteins placed by automatic annotation (unreviewed entries).

Sub-pathway: 5-aminolevulinate from glycine
Step 1 of 1: 5-aminolevulinate synthase (EC 2.3.1.37). Genes: OA50_01247 (A0A0B3SU79)
  succinyl-CoA + glycine + H(+) = 5-aminolevulinate + CO2 + CoA [RHEA:12921]

Sub-pathway: coproporphyrinogen-III from 5-aminolevulinate
Step 1 of 4: porphobilinogen synthase (EC 4.2.1.24). Genes: OA50_01218 (A0A0B3RSL9)
  2 5-aminolevulinate = porphobilinogen + 2 H2O + H(+) [RHEA:24064]
Step 2 of 4: hydroxymethylbilane synthase (EC 2.5.1.61). Genes: hemC (OA50_02253, A0A0B3S971)
  4 porphobilinogen + H2O = hydroxymethylbilane + 4 NH4(+) [RHEA:13185]
Step 4 of 4: uroporphyrinogen decarboxylase (EC 4.1.1.37). Genes: hemE (OA50_02254, A0A0B3RYQ3)
  uroporphyrinogen III + 4 H(+) = coproporphyrinogen III + 4 CO2 [RHEA:19865]

Sub-pathway: protoporphyrinogen-IX from coproporphyrinogen-III (AdoMet route)
Step 1 of 1: coproporphyrinogen dehydrogenase (EC 1.3.98.3). Genes: OA50_05211 (A0A0B3RG45)
  coproporphyrinogen III + 2 S-adenosyl-L-methionine = protoporphyrinogen IX + 2 5'-deoxyadenosine + 2 L-methionine + 2 CO2 [RHEA:15425]

Sub-pathway: protoporphyrin-IX from protoporphyrinogen-IX
Step 1 of 1. Genes: OA50_01986 (A0A0B3S9Y0)
  protoporphyrinogen IX + 3 A = protoporphyrin IX + 3 AH2 [RHEA:62000]
